Mevalonate pathway

Organism: Eragrostis tef
Source: Plant Reactome R-ETE-1119615; GO: isoprenoid biosynthetic process (GO:0008299)

Inferred computationally, by protein orthology, from the curated rice pathway; names of forms and residue numbers follow that pathway's proteins.

Part of: Secondary metabolism

Steps, following the curated links (steps without a link are placed after those that make their inputs):

Step 1. Acetyl-CoA C-acetyltransferase
Reaction: 2 Ac-CoA -> ACA-CoA + CoA-SH
Takes place in: cytosol
Catalyst: acetyl-CoA C-acetyltransferase, acetyl-CoA C-acetyltransferase activity (EC 2.3.1.9)
Where:
  Ac-CoA = acetyl-CoA(4-)
  ACA-CoA = acetoacetyl-CoA(4-)
  CoA-SH = coenzyme A(4-)
  acetyl-CoA C-acetyltransferase = any of Homologues of acetyl-CoA acetyltransferase (LOC_OS09G07830.1), Homologues of acetyl-CoA acetyltransferase (LOC_OS01G02020.1)
  Homologues of acetyl-CoA acetyltransferase (LOC_OS09G07830.1) = any of Et_10A_001425, Et_10B_003470, Et_2A_015450, Et_2B_019629
  Homologues of acetyl-CoA acetyltransferase (LOC_OS01G02020.1) = any of Et_3B_030493, Et_3A_026120
Leads to: step 2

Step 2. Hydroxymethylglutaryl-CoA synthase
Reaction: ACA-CoA + Ac-CoA + H2O -> bHMG-CoA + CoA-SH
Takes place in: cytosol
Catalyst: hydroxymethylglutaryl-CoA synthase, hydroxymethylglutaryl-CoA synthase activity (EC 2.3.3.10)
Where:
  bHMG-CoA = (3S)-3-hydroxy-3-methylglutaryl-CoA(5-)
  hydroxymethylglutaryl-CoA synthase = any of Homologues of hydroxymethylglutaryl-CoA synthase (LOC_OS03G02710.1), Homologues of hydroxymethylglutaryl-CoA synthase (LOC_OS09G34960.1)
  Homologues of hydroxymethylglutaryl-CoA synthase (LOC_OS03G02710.1) = any of Et_4A_032522, Et_4B_039015
  Homologues of hydroxymethylglutaryl-CoA synthase (LOC_OS09G34960.1) = any of Et_2B_020757, Et_2A_016718
Leads to: step 3

Step 3. Hydroxymethylglutaryl-CoA reductase (NADPH)
Reaction: bHMG-CoA + 2 NADPH -> CoA-SH + 2 NADP+ + (R)-mevalonate
Takes place in: cytosol
Catalyst: hydroxymethylglutaryl-CoA reductase, hydroxymethylglutaryl-CoA reductase (NADPH) activity (EC 1.1.1.34)
Where:
  (R)-mevalonate = mevalonic acid
  hydroxymethylglutaryl-CoA reductase = any of Homologues of 3-hydroxy-3-methylglutaryl-coenzyme A reductase (LOC_OS08G40180.1), Homologues of 3-hydroxy-3-methylglutaryl-coenzyme A reductase (LOC_OS09G31970.1)
  Homologues of 3-hydroxy-3-methylglutaryl-coenzyme A reductase (LOC_OS08G40180.1) = any of Et_8B_059793, Et_8A_058245
  Homologues of 3-hydroxy-3-methylglutaryl-coenzyme A reductase (LOC_OS09G31970.1) = any of Et_2B_020107, Et_2A_016008
Leads to: step 4

Step 4. mevalonate kinase
Reaction: (R)-mevalonate + ATP -> MVA5P + ADP
Takes place in: cytosol
Catalyst: Homologues of phosphomevalonate kinase (LOC_OS10G18220.1), mevalonate kinase activity (EC 2.7.1.36)
Where:
  MVA5P = (R)-5-phosphonatomevalonate(3-)
  Homologues of phosphomevalonate kinase (LOC_OS10G18220.1) = any of Et_3A_023922, Et_3A_023866, Et_3B_028385, Et_3B_028333

Step 5. diphosphomevalonate decarboxylase
Reaction: MVA5PP + ATP -> Pi + CO2 + ADP + IPPP
Takes place in: cytosol
Catalyst: diphosphomevalonate decarboxylase, diphosphomevalonate decarboxylase activity (EC 4.1.1.33)
Where:
  MVA5PP = (R)-5-diphosphonatomevalonate(4-)
  IPPP = isopentenyl diphosphate(3-)
  diphosphomevalonate decarboxylase = any of Homologues of GHMP kinases ATP-binding protein (LOC_OS02G01920.1), Et_3A_025970
  Homologues of GHMP kinases ATP-binding protein (LOC_OS02G01920.1) = any of Et_3B_030328, Et_3A_025970
Leads on, in another pathway, to: Isopentenyl-diphosphate delta-isomerase (in Methylerythritol phosphate pathway)

Step 6. isopentenyl-diphosphate delta-isomerase
Reaction: IPPP -> DMAPP
Takes place in: plastid stroma
Catalyst: isopentenyl-diphosphate delta-isomerase, isopentenyl-diphosphate delta-isomerase activity (EC 5.3.3.2)
Where:
  DMAPP = prenyl diphosphate
  isopentenyl-diphosphate delta-isomerase = any of Homologues of hydrolase (LOC_OS07G36190.1), Homologues of hydrolase (LOC_OS05G34180.1)
  Homologues of hydrolase (LOC_OS07G36190.1) = any of Et_5A_042267, Et_5B_044939
  Homologues of hydrolase (LOC_OS05G34180.1) = any of Et_9B_064391, Et_9A_061814
Follows, from another pathway: 1-hydroxy-2-methyl-2-(E)-butenyl 4-diphosphate+NAD(P)H+H+->delta3-isopentenyl-PP+NAD(P)++H2O (in Methylerythritol phosphate pathway)

Participating genes (24): Et_10A_001425, Et_10B_003470, Et_2A_015450, Et_2A_016008, Et_2A_016718, Et_2B_019629, Et_2B_020107, Et_2B_020757, Et_3A_023866, Et_3A_023922, Et_3A_025970, Et_3A_026120, Et_3B_028333, Et_3B_028385, Et_3B_030328, Et_3B_030493, Et_4A_032522, Et_4B_039015, Et_5A_042267, Et_5B_044939, Et_8A_058245, Et_8B_059793, Et_9A_061814, Et_9B_064391